Fatty acid biosynthesis in Sinimarinibacterium flocculans

Class: Lipid metabolism. Proteins placed by automatic annotation (unreviewed entries).

Member: enoyl-[acyl-carrier-protein] reductase (NADH) (EC 1.3.1.9). Genes: C8D93_101444 (A0A318EPH4)
  a 2,3-saturated acyl-[ACP] + NAD(+) = a (2E)-enoyl-[ACP] + NADH + H(+) [RHEA:10240]
Member: beta-ketoacyl-[acyl-carrier-protein] synthase III (EC 2.3.1.180). Genes: fabH (C8D93_10363, A0A318EJQ8)
  malonyl-[ACP] + acetyl-CoA + H(+) = 3-oxobutanoyl-[ACP] + CO2 + CoA [RHEA:12080]
Member: 3-oxoacyl-[acyl-carrier-protein] reductase (EC 1.1.1.100). Genes: C8D93_101674 (A0A318EFP6)
  a (3R)-hydroxyacyl-[ACP] + NADP(+) = a 3-oxoacyl-[ACP] + NADPH + H(+) [RHEA:17397]
Member: beta-ketoacyl-[acyl-carrier-protein] synthase I (EC 2.3.1.41); beta-ketoacyl-[acyl-carrier-protein] synthase II (EC 2.3.1.179). Genes: C8D93_101676 (A0A318EK95)
  a fatty acyl-[ACP] + malonyl-[ACP] + H(+) = a 3-oxoacyl-[ACP] + holo-[ACP] + CO2 [RHEA:22836]
  (9Z)-hexadecenoyl-[ACP] + malonyl-[ACP] + H(+) = 3-oxo-(11Z)-octadecenoyl-[ACP] + holo-[ACP] + CO2 [RHEA:55040]
Other members. Genes: C8D93_10127 (A0A318EDZ2), acpP (C8D93_101675, A0A318EI58), C8D93_102102 (A0A318EM01)
